Organism: Tepidicaulis marinus. Proteins placed by automatic annotation (unreviewed entries).

Member: glutathione gamma-glutamate hydrolase (EC 3.4.19.13); gamma-glutamyltransferase (EC 2.3.2.2). Genes: M2A_0922 (A0A081B8Q5)
  an S-substituted glutathione + H2O = an S-substituted L-cysteinylglycine + L-glutamate [RHEA:59468]
  an N-terminal (5-L-glutamyl)-[peptide] + an alpha-amino acid = 5-L-glutamyl amino acid + an N-terminal L-alpha-aminoacyl-[peptide] [RHEA:23904]
  glutathione + H2O = L-cysteinylglycine + L-glutamate [RHEA:28807]

Pathway: glutathione metabolism (sulfur metabolism) in Tepidicaulis marinus.
